2'-deoxymugineic acid phytosiderophore biosynthesis

Organism: Linum usitatissimum
Source: FlaxCyc enzyme list, placed on PMN pathways by enzyme name (computationally predicted pathway/genome database)

Identifier: PWY-5912
Synonyms: DMA biosynthesis; Fe acquisition; iron acquisition; strategy II Fe-acquisition
Pathway class: Siderophore and Metallophore Biosynthesis
Linked pathways: 2'-deoxymugineate -> iron reduction and absorption -> Fe(III)-phytosiderophore transport -> hydroxylated mugineic acid phytosiderophore biosynthesis
Expected taxonomic range: Poaceae
Expected taxonomic range: Poaceae
References: PMID 16926158, 18034312, 15781441, 17951455, 11346963

Summary (from the reference record of this pathway):
Higher plants display different mechanisms of iron absorption the dicots and non-grass monocots extrude both protons and reducing substances from the roots and increase ferric reductases activity in the root plasma membrane in response to Fe deficiency referred to as Strategy I or iron reduction and absorption. The graminaceous monocots or Strategy II plants solubilize Fe by secreting phytosiderophores or mugineate's as seen in Fe(III)-phytosiderophore transport. The uptake is said to be facilitated by a putative transporter for the phytosiderophore-ferric Fe(III)-PS complex without a reduction process. The secreted mugineate's solubilize Fe3+ in the rhizosphere and is reabsorbed as Fe(III)-MA complex into the root plasma membrane [PMID 15781441]. Among the grasses rice is the least efficient in Fe uptake and is prone to Fe deficiency. A mutant isolated with a defective nicotianamine transferase 1 NAAT enzyme exhibited higher Fe accumulation, it is shown that the interruption of MA biosynthesis increases the plant's potential to trigger latent Fe-accumulation systems in rice [PMID 17951455]. NAS and NAATactivities have to increase for a corresponding increase in the secretion of MA's in Fe-deficient plants. Metabolic engineering of these enzymes in Fe-deficient crops is a desired goal in agricultural biotechnology. Hordeum vulgare is resistant to Fe deficiency and most of the genes and corresponding enzymes of mugineate biosynthetic pathway have been isolated and characterized [PMID 11346963]. All these enzymes are expressed in roots of Fe-deficient plants.

Reaction steps:
1. ATP + L-methionine + H2O => S-adenosyl-L-methionine + phosphate + diphosphate (EC 2.5.1.6; S-ADENMETSYN-RXN)
   enzyme: methionine adenosyltransferase, encoded by LUS10009985.G, LUS10010070.G, LUS10013828.G, LUS10023007.G, LUS10001395.G, LUS10038044.G, LUS10004522.G, LUS10026541.G
2. S-adenosyl-L-methionine => 3 H+ + L-nicotianamine + 3 S-methyl-5'-thioadenosine (EC 2.5.1.43; 2.5.1.43-RXN)
   enzyme: nicotianamine synthase, encoded by LUS10031416.G, LUS10020696.G, LUS10029843.G, LUS10010917.G
3. L-nicotianamine + 2-oxoglutarate <=> L-glutamate + 3''-deamino-3''-oxonicotianamine (EC 2.6.1.80; 2.6.1.80-RXN)
   no enzyme is linked to this step in the database
4. 3''-deamino-3''-oxonicotianamine + NAD(P)H + H+ => 2'-deoxymugineate + NAD(P)+ (EC 1.1.1.285; 1.1.1.285-RXN)
   no enzyme is linked to this step in the database

Genes (12): LUS10009985.G, LUS10010070.G, LUS10013828.G, LUS10023007.G, LUS10001395.G, LUS10038044.G, LUS10004522.G, LUS10026541.G, LUS10031416.G, LUS10020696.G, LUS10029843.G, LUS10010917.G
